Vitamins and Cofactor Biosynthesis in Cellulomonas flavigena DSM 20109
Subsystem of EMBL GEMs Cellulomonas flavigena DSM 20109, a genome-scale metabolic model of Cellulomonas flavigena DSM 20109. It holds 3 reactions and 3 genes.
The model file names no subsystems; reactions are grouped by the subsystem or pathway that their identifiers have in BiGG, VMH, KEGG or MetaCyc, so a group may be only a fragment of its pathway.

- Coenzyme A + H2O → 2 H+ + Pantetheine 4'-phosphate + Adenosine 3',5'-bisphosphate in the cytosol. Acyl Carrier Protein Synthase (EC 3.6.1.-), encoded by WP_013116947.1.
- 2-C-methyl-D-erythritol 2,4-cyclodiphosphate + H+ + Ferredoxin (reduced form 4:2) → 1-hydroxy-2-methyl-2-(E)-butenyl 4-diphosphate + H2O + Ferredoxin (oxidized form 4:2) in the cytosol. 2C-methyl-D-erythritol 2,4 cyclodiphosphate dehydratase, encoded by WP_013116733.1.
- D-4'-Phosphopantothenate + CTP + L-Cysteine → N-((R)-4-Phosphopantothenoyl)-L-cysteine + CDP + H+ + Phosphate in the cytosol. Phosphopantothenate-cysteine ligase (EC 6.3.2.5), encoded by WP_013117083.1.